Organism: Bordetella genomosp. 10. Proteins placed by automatic annotation (unreviewed entries).

Sub-pathway: FMN from riboflavin (ATP route)
Step 1 of 1: riboflavin kinase (EC 2.7.1.26); FAD synthase (EC 2.7.7.2). Genes: CAL29_11160 (A0A261S9P3)
  riboflavin + ATP = FMN + ADP + H(+) [RHEA:14357]
  FMN + ATP + H(+) = FAD + diphosphate [RHEA:17237]

Pathway: FMN biosynthesis (cofactor biosynthesis) in Bordetella genomosp. 10.
